C5-Branched dibasic acid metabolism - Enterococcus mundtii
KEGG pathway emu00660
Organism: Enterococcus mundtii (Prokaryotes > Bacteria > Bacilli > Enterococcus)
Derived from the reference map by orthology, which does not show that the pathway is active here.
Class: Metabolism > Carbohydrate metabolism

Reactions:
  Pyruvate => (S)-2-Acetolactate. (S)-2-Acetolactate + CO2 <=> 2 Pyruvate (R00226, EC 2.2.1.6). Catalysed by acetolactate synthase I/II/III large subunit: alsS (EMQU_1811).
  (S)-2-Acetolactate => (R)-Acetoin. (S)-2-Acetolactate <=> (R)-Acetoin + CO2 (R02948, EC 4.1.1.5). Catalysed by acetolactate decarboxylase: alsD (EMQU_1801).
